Butanoate metabolism - Pseudoalteromonas espejiana
KEGG pathway pea00650
Organism: Pseudoalteromonas espejiana (Prokaryotes > Bacteria > other Gammaproteobacteria > Pseudoalteromonas)
Projected from a reference pathway through KEGG orthologs, so not all of it need apply to this organism.
Class: Metabolism > Carbohydrate metabolism

Reactions:
  Acetyl-CoA <=> Acetoacetyl-CoA. 2 Acetyl-CoA <=> CoA + Acetoacetyl-CoA (R00238, EC 2.3.1.9). Catalysed by acetyl-CoA C-acetyltransferase: atoB (PESP_a1873), atoB (PESP_a1888).
  (S)-3-Hydroxy-3-methylglutaryl-CoA => Acetoacetate + Acetyl-CoA. (S)-3-Hydroxy-3-methylglutaryl-CoA <=> Acetyl-CoA + Acetoacetate (R01360, EC 4.1.3.4). Catalysed by hydroxymethylglutaryl-CoA lyase: hmgL (PESP_a1866).
  Succinate semialdehyde => Succinate. Succinate semialdehyde + NAD+ + H2O <=> Succinate + NADH + H+ (R00713, EC 1.2.1.16). Catalysed by succinate-semialdehyde dehydrogenase / glutarate-semialdehyde dehydrogenase: gabD (PESP_a0446), gabD (PESP_a0842).
  Succinate semialdehyde => Succinate. Succinate semialdehyde + NADP+ + H2O <=> Succinate + NADPH + H+ (R00714, EC 1.2.1.16, 1.2.1.79). Catalysed by succinate-semialdehyde dehydrogenase / glutarate-semialdehyde dehydrogenase: gabD.
  Acetoacetate <=> Acetoacetyl-CoA. Succinyl-CoA + Acetoacetate <=> Succinate + Acetoacetyl-CoA (R00410, EC 2.8.3.5). Catalysed by 3-oxoacid CoA-transferase subunit A: scoA (PESP_a1865); 3-oxoacid CoA-transferase subunit B: scoB (PESP_a1864).
  Succinate <=> Fumarate. Quinone + Succinate <=> Hydroquinone + Fumarate (R02164, EC 1.3.5.1). Catalysed by succinate dehydrogenase flavoprotein subunit: sdhA (PESP_a2065); succinate dehydrogenase iron-sulfur subunit: sdhB (PESP_a2064); succinate dehydrogenase cytochrome b subunit: sdhC (PESP_a2067); succinate dehydrogenase membrane anchor subunit: sdhD (PESP_a2066).
  Pyruvate => (S)-2-Acetolactate. (S)-2-Acetolactate + CO2 <=> 2 Pyruvate (R00226, EC 2.2.1.6). Catalysed by acetolactate synthase I/II/III large subunit: ilvB (PESP_a0308), ilvB (PESP_b0748); acetolactate synthase I/III small subunit: ilvH (PESP_b0746); acetolactate synthase II small subunit: ilvM (PESP_a0309).
  Crotonoyl-CoA => Butanoyl-CoA. Butanoyl-CoA + NAD+ <=> Crotonoyl-CoA + NADH + H+ (R01171, EC 1.3.1.44). Catalysed by enoyl-[acyl-carrier protein] reductase / trans-2-enoyl-CoA reductase (NAD+): fabV (PESP_a1049).
  Crotonoyl-CoA <=> (S)-3-Hydroxybutanoyl-CoA. (S)-3-Hydroxybutanoyl-CoA <=> Crotonoyl-CoA + H2O (R03026, EC 4.2.1.17). Catalysed by 3-hydroxyacyl-CoA dehydrogenase / enoyl-CoA hydratase / 3-hydroxybutyryl-CoA epimerase: fadJ (PESP_a1248); 3-hydroxyacyl-CoA dehydrogenase / enoyl-CoA hydratase / 3-hydroxybutyryl-CoA epimerase / enoyl-CoA isomerase: fadB (PESP_a0013).
  (S)-3-Hydroxybutanoyl-CoA <=> Acetoacetyl-CoA. (S)-3-Hydroxybutanoyl-CoA + NAD+ <=> Acetoacetyl-CoA + NADH + H+ (R01975, EC 1.1.1.35). Catalysed by 3-hydroxyacyl-CoA dehydrogenase / enoyl-CoA hydratase / 3-hydroxybutyryl-CoA epimerase: fadJ; 3-hydroxyacyl-CoA dehydrogenase / enoyl-CoA hydratase / 3-hydroxybutyryl-CoA epimerase / enoyl-CoA isomerase: fadB.
  (S)-3-Hydroxybutanoyl-CoA <=> (R)-3-Hydroxybutanoyl-CoA (R03276, EC 5.1.2.3). Catalysed by 3-hydroxyacyl-CoA dehydrogenase / enoyl-CoA hydratase / 3-hydroxybutyryl-CoA epimerase: fadJ; 3-hydroxyacyl-CoA dehydrogenase / enoyl-CoA hydratase / 3-hydroxybutyryl-CoA epimerase / enoyl-CoA isomerase: fadB.
  Glutaconyl-1-CoA => Crotonoyl-CoA. Glutaconyl-1-CoA <=> Crotonoyl-CoA + CO2 (R03028, EC 1.3.8.6, 7.2.4.5). Catalysed by carboxybiotin decarboxylase: oadB (PESP_a0737).
